Organism: Rhodotorula diobovata. Proteins placed by automatic annotation (unreviewed entries).

Member: lycopene beta-cyclase (EC 5.5.1.19); 15-cis-phytoene synthase (EC 2.5.1.32). Genes: DMC30DRAFT_224847 (T1SGQ2)
  all-trans-lycopene = gamma-carotene [RHEA:32219]
  gamma-carotene = all-trans-beta-carotene [RHEA:32239]
  2 (2E,6E,10E)-geranylgeranyl diphosphate = 15-cis-phytoene + 2 diphosphate [RHEA:34475]

Pathway: beta-carotene biosynthesis (carotenoid biosynthesis) in Rhodotorula diobovata.
